Organism: Manihot esculenta
Source: MapMan bin assignment (MapMan store resource 540)

Genes assigned to this bin (2):
- LOC110620895 (ethylene-insensitive protein 2)
- LOC110622830 (ethylene-insensitive protein 2)

MapMan bin: Phytohormone action > ethylene > perception and signal transduction > signal transducer (EIN2)
Identifier: 11.5.2.5
Parent bin: Phytohormone action > ethylene > perception and signal transduction
